Organism: Selaginella moellendorffii
Source: MapMan bin assignment (PLAZA 5.0)

Genes assigned to this bin (1):
- SMO244G0007

MapMan bin: Lipid metabolism > glycerolipid biosynthesis > phosphatidylethanolamine > extramitochondrial phosphatidylserine decarboxylation pathway > phosphatidylserine decarboxylase
Identifier: 5.2.4.2.1
Parent bin: Lipid metabolism > glycerolipid biosynthesis > phosphatidylethanolamine > extramitochondrial phosphatidylserine decarboxylation pathway
